Regulon: BnaC05g37110D targets
Species: Brassica napus
Database: PlantRegMap
Method: promoter motif matches that lie in conserved elements or pass the FunTFBS conservation filter

Targets with a functional binding site (FunTFBS) (223):
BnaA01g01570D, BNAA01G06130D, BnaA01g15550D, BnaA01g21660D, BnaA01g27360D, BnaA02g18520D, BnaA02g18750D, BnaA02g20620D, BnaA02g26600D, BnaA02g36900D, BnaA03g03630D, BnaA03g05580D, BnaA03g11090D, BnaA03g17750D, BnaA03g18180D, BnaA03g26150D, BnaA03g32790D, BnaA03g34420D, BnaA03g45450D, BnaA03g52020D, BnaA03g55200D, BnaA03g55350D, BnaA03g55480D, BnaA04g00160D, BnaA04g01530D,
BnaA04g07300D, BnaA04g13260D, BnaA04g17470D, BnaA04g24420D, BnaA05g01320D, BnaA05g02750D, BnaA05g04880D, BnaA05g09540D, BnaA05g13880D, BnaA05g15260D, BnaA05g16820D, BnaA05g20000D, BnaA05g22400D, BnaA05g27750D, BNAA05G35200D, BNAA06G01870D, BnaA06g02160D, BNAA06G02220D, BnaA06g04680D, BnaA06g08090D, BnaA06g13310D, BnaA06g14600D, BnaA06g32520D, BnaA06g32530D, BnaA06g33950D,
BnaA06g33960D, BnaA07g00260D, BnaA07g03160D, BnaA07g04630D, BnaA07g05040D, BnaA07g11730D, BnaA07g13760D, BnaA07g20150D, BnaA07g22280D, BnaA07g27690D, BnaA07g27700D, BnaA07g31500D, BnaA07g33890D, BnaA07g34610D, BnaA08g05060D, BnaA08g06340D, BnaA08g08470D, BnaA08g12740D, BnaA08g21520D, BNAA08G24300D, BnaA08g24710D, BnaA09g00840D, BnaA09g08850D, BnaA09g10260D, BnaA09g22370D,
BnaA09g24060D, BnaA09g24070D, BNAA09G26810D, BnaA09g26820D, BnaA09g29080D, BnaA09g38850D, BnaA09g38860D, BnaA09g39950D, BnaA09g42270D, BnaA09g42810D, BnaA09g45150D, BnaA10g00540D, BnaA10g00550D, BNAA10G00930D, BnaA10g02840D, BnaA10g15690D, BnaA10g16060D, BnaA10g20710D, BnaA10g24040D, BnaA10g24060D, BnaA10g24080D, BnaA10g24260D, BNAA10G25700D, BnaA10g30360D, BnaAnng01240D,
BnaAnng01820D, BnaAnng02310D, BnaAnng09040D, BnaAnng13840D, BnaC01g06090D, BnaC01g07380D, BnaC01g08790D, BnaC01g13580D, BnaC01g20360D, BnaC01g33690D, BnaC01g34820D, BnaC02g04080D, BnaC02g23570D, BnaC02g34840D, BNAC02G35030D, BnaC02g43840D, BnaC02g46760D, BnaC03g00060D, BnaC03g02690D, BnaC03g12880D, BnaC03g13860D, BnaC03g16460D, BnaC03g19310D, BnaC03g21710D, BnaC03g30890D,
BnaC03g31860D, BnaC03g31870D, BnaC03g37890D, BNAC03G38210D, BNAC03G39860D, BnaC04g04220D, BnaC04g06270D, BnaC04g10920D, BnaC04g16000D, BnaC04g24750D, BnaC04g25920D, BnaC04g29540D, BnaC04g35350D, BnaC04g37410D, BnaC04g37420D, BnaC04g39280D, BNAC04G48220D, BNAC04G50880D, BnaC04g52130D, BnaC04g52430D, BnaC04g53390D, BnaC05g00620D, BnaC05g01110D, BnaC05g09350D, BnaC05g15510D,
BnaC05g16980D, BNAC05G20180D, BNAC05G20190D, BnaC05g23250D, BnaC05g30440D, BNAC05G30800D, BnaC05g35670D, BnaC05g38200D, BnaC05g41930D, BnaC05g48940D, BnaC06g08700D, BNAC06G08880D, BnaC06g23090D, BnaC06g28770D, BnaC06g29970D, BnaC06g35280D, BnaC06g35290D, BnaC06g38520D, BnaC07g04140D, BnaC07g06760D, BnaC07g09920D, BnaC07g14300D, BnaC07g21980D, BnaC07g37370D, BNAC07G43060D,
BnaC07g43790D, BnaC07g49060D, BnaC07g49070D, BnaC08g02460D, BnaC08g02690D, BnaC08g09590D, BnaC08g15470D, BnaC08g15480D, BnaC08g19630D, BnaC08g29540D, BnaC08g32310D, BnaC08g34730D, BnaC08g34770D, BNAC08G35320D, BnaC08g38110D, BnaC08g48630D, BnaC08g49290D, BnaC09g07480D, BnaC09g10420D, BnaC09g12890D, BnaC09g44730D, BnaC09g46210D, BnaC09g48660D, BnaC09g48690D, BnaC09g48880D,
BnaC09g51910D, BnaC09g54210D, BnaCnng00120D, BnaCnng00550D, BnaCnng01600D, BnaCnng02050D, BnaCnng02060D, BnaCnng13700D, BnaCnng16410D, BnaCnng19100D, BnaCnng22570D, BnaCnng33430D, BnaCnng41520D, BnaCnng42510D, BnaCnng49030D, BnaCnng66640D, BnaCnng67410D, BnaCnng67420D, BnaCnng68250D, BnaCnng69900D, BnaCnng76720D, BnaUnng01300D, BnaUnng03450D
